One subsystem of Aeromonas_bestiarum_S9_bc9_testmultiplegenomes (TheMEMOLab/SalmonMicrobialGenomeAtlas_SMGA), a genome-scale metabolic model of Aeromonas bestiarum: 35 reactions and 24 genes.
The model file names no subsystems; reactions are grouped by the subsystem or pathway that their identifiers have in BiGG, VMH, KEGG or MetaCyc, so a group may be only a fragment of its pathway.

1. Acetyl CoA carbon dioxide ligase ADP forming, EC 6.4.1.2
   ATP + Bicarbonate + Acetyl-CoA => H+ + ADP + Phosphate + Malonyl CoA  (cytosol)
   Genes: Aeromonas_bestiarum_S9_bc9__testmultiplegenomes.RAST.CDS.2430 or Aeromonas_bestiarum_S9_bc9__testmultiplegenomes.RAST.CDS.872

2. Malonyl CoA acyl carrier protein S malonyltransferase, EC 2.3.1.39, 2.3.1.85, 2.3.1.86
   H+ + Malonyl CoA + ACP <=> CoA + Malonyl-[acyl-carrier protein]  (cytosol)
   Genes: (Aeromonas_bestiarum_S9_bc9__testmultiplegenomes.RAST.CDS.86 or Aeromonas_bestiarum_S9_bc9__testmultiplegenomes.RAST.CDS.1367 or Aeromonas_bestiarum_S9_bc9__testmultiplegenomes.RAST.CDS.87) or Aeromonas_bestiarum_S9_bc9__testmultiplegenomes.RAST.CDS.1369

3. Octanoyl acyl carrier protein malonyl acyl carrier protein C acyltransferase decarboxylating, EC 2.3.1.179, 2.3.1.180, 2.3.1.41
   Octanoyl-ACP (n-C8:0ACP) + Malonyl-[acyl-carrier protein] => CO2 + 3 Oxodecanoyl acyl carrier protein + ACP  (cytosol)
   Genes: Aeromonas_bestiarum_S9_bc9__testmultiplegenomes.RAST.CDS.1103 or Aeromonas_bestiarum_S9_bc9__testmultiplegenomes.RAST.CDS.1366 or Aeromonas_bestiarum_S9_bc9__testmultiplegenomes.RAST.CDS.98 or Aeromonas_bestiarum_S9_bc9__testmultiplegenomes.RAST.CDS.84

4. 3R 3 Hydroxydecanoyl acyl carrier protein NADP plus oxidoreductase, EC 1.1.1.100, 2.3.1.85, 2.3.1.86
   NADP+ + 3R 3 Hydroxydecanoyl acyl carrier protein <=> H+ + NADPH + 3 Oxodecanoyl acyl carrier protein  (cytosol)
   Genes: Aeromonas_bestiarum_S9_bc9__testmultiplegenomes.RAST.CDS.100 or Aeromonas_bestiarum_S9_bc9__testmultiplegenomes.RAST.CDS.1368

5. acetyl CoA acyl carrier protein S acetyltransferase, EC 2.3.1.179, 2.3.1.180, 2.3.1.38
   Acetyl-CoA + ACP <=> CoA + Acetyl-ACP  (cytosol)
   Genes: Aeromonas_bestiarum_S9_bc9__testmultiplegenomes.RAST.CDS.86 or Aeromonas_bestiarum_S9_bc9__testmultiplegenomes.RAST.CDS.1367 or Aeromonas_bestiarum_S9_bc9__testmultiplegenomes.RAST.CDS.87

6. Acyl acyl carrier protein malonyl acyl carrier protein C acyltransferase decarboxylating, EC 2.3.1.179, 2.3.1.180, 2.3.1.41
   Malonyl-[acyl-carrier protein] + Acetyl-ACP => CO2 + Acetoacetyl-ACP + ACP  (cytosol)
   Genes: Aeromonas_bestiarum_S9_bc9__testmultiplegenomes.RAST.CDS.1103 or Aeromonas_bestiarum_S9_bc9__testmultiplegenomes.RAST.CDS.101 or Aeromonas_bestiarum_S9_bc9__testmultiplegenomes.RAST.CDS.1366 or Aeromonas_bestiarum_S9_bc9__testmultiplegenomes.RAST.CDS.98 or Aeromonas_bestiarum_S9_bc9__testmultiplegenomes.RAST.CDS.84

7. Acyl carrier protein acetyltransferase
   H+ + CoA + Palmitoyl-ACP (n-C16:0ACP) <=> Palmitoyl-CoA (n-C16:0CoA) + ACP  (cytosol)
   Genes: Aeromonas_bestiarum_S9_bc9__testmultiplegenomes.RAST.CDS.1369

8. 3R 3 Hydroxybutanoyl acyl carrier protein NADP plus oxidoreductase, EC 1.1.1.100, 2.3.1.85, 2.3.1.86
   NADP+ + 3R 3 Hydroxybutanoyl acyl carrier protein <=> NADPH + Acetoacetyl-ACP  (cytosol)
   Genes: Aeromonas_bestiarum_S9_bc9__testmultiplegenomes.RAST.CDS.100 or Aeromonas_bestiarum_S9_bc9__testmultiplegenomes.RAST.CDS.1368

9. Tetradecanoyl acyl carrier protein malonyl acyl carrier protein C acyltransferase decarboxylating, EC 2.3.1.179, 2.3.1.180, 2.3.1.41
   Myristoyl-ACP (n-C14:0ACP) + Malonyl-[acyl-carrier protein] => CO2 + 3 Oxohexadecanoyl acp + ACP  (cytosol)
   Genes: Aeromonas_bestiarum_S9_bc9__testmultiplegenomes.RAST.CDS.1103 or Aeromonas_bestiarum_S9_bc9__testmultiplegenomes.RAST.CDS.101 or Aeromonas_bestiarum_S9_bc9__testmultiplegenomes.RAST.CDS.1366 or Aeromonas_bestiarum_S9_bc9__testmultiplegenomes.RAST.CDS.98 or Aeromonas_bestiarum_S9_bc9__testmultiplegenomes.RAST.CDS.84

10. 3R 3 Hydroxypalmitoyl acyl carrier protein NADP plus oxidoreductase, EC 1.1.1.100, 2.3.1.85, 2.3.1.86
   NADP+ + 3R 3 Hydroxypalmitoyl acyl carrier protein <=> NADPH + 3 Oxohexadecanoyl acp  (cytosol)
   Genes: Aeromonas_bestiarum_S9_bc9__testmultiplegenomes.RAST.CDS.100 or Aeromonas_bestiarum_S9_bc9__testmultiplegenomes.RAST.CDS.1368

11. dodecanoyl acyl carrier protein malonyl acyl carrier protein C acyltransferase decarboxylating, EC 2.3.1.179, 2.3.1.180, 2.3.1.41
   Dodecanoyl-ACP (n-C12:0ACP) + Malonyl-[acyl-carrier protein] => CO2 + 3 Oxotetradecanoyl acyl carrier protein + ACP  (cytosol)
   Genes: Aeromonas_bestiarum_S9_bc9__testmultiplegenomes.RAST.CDS.1103 or Aeromonas_bestiarum_S9_bc9__testmultiplegenomes.RAST.CDS.1366 or Aeromonas_bestiarum_S9_bc9__testmultiplegenomes.RAST.CDS.98 or Aeromonas_bestiarum_S9_bc9__testmultiplegenomes.RAST.CDS.84

12. 3R 3 Hydroxytetradecanoyl acyl carrier protein NADP plus oxidoreductase, EC 1.1.1.100, 2.3.1.85, 2.3.1.86
   NADP+ + (R)-3-Hydroxytetradecanoyl-[acyl-carrier protein] <=> NADPH + 3 Oxotetradecanoyl acyl carrier protein  (cytosol)
   Genes: Aeromonas_bestiarum_S9_bc9__testmultiplegenomes.RAST.CDS.1368

13. butyryl acyl carrier protein malonyl acyl carrier protein C acyltransferase decarboxylating, EC 2.3.1.179, 2.3.1.180, 2.3.1.41
   Butyryl-ACP (n-C4:0ACP) + Malonyl-[acyl-carrier protein] => CO2 + 3 Oxohexanoyl acyl carrier protein + ACP  (cytosol)
   Genes: Aeromonas_bestiarum_S9_bc9__testmultiplegenomes.RAST.CDS.1103 or Aeromonas_bestiarum_S9_bc9__testmultiplegenomes.RAST.CDS.101 or Aeromonas_bestiarum_S9_bc9__testmultiplegenomes.RAST.CDS.1366 or Aeromonas_bestiarum_S9_bc9__testmultiplegenomes.RAST.CDS.98 or Aeromonas_bestiarum_S9_bc9__testmultiplegenomes.RAST.CDS.84

14. 3R 3 Hydroxyhexanoyl acyl carrier protein NADP plus oxidoreductase, EC 1.1.1.100, 2.3.1.85, 2.3.1.86
   NADP+ + 3 Hydroxyhexanoyl acp <=> NADPH + 3 Oxohexanoyl acyl carrier protein  (cytosol)
   Genes: Aeromonas_bestiarum_S9_bc9__testmultiplegenomes.RAST.CDS.100 or Aeromonas_bestiarum_S9_bc9__testmultiplegenomes.RAST.CDS.1368

15. Decanoyl acyl carrier protein malonyl acyl carrier protein C acyltransferase decarboxylating, EC 2.3.1.179, 2.3.1.180, 2.3.1.41
   Decanoyl-ACP (n-C10:0ACP) + Malonyl-[acyl-carrier protein] => CO2 + 3 Oxododecanoyl acyl carrier protein + ACP  (cytosol)
   Genes: Aeromonas_bestiarum_S9_bc9__testmultiplegenomes.RAST.CDS.1103 or Aeromonas_bestiarum_S9_bc9__testmultiplegenomes.RAST.CDS.1366 or Aeromonas_bestiarum_S9_bc9__testmultiplegenomes.RAST.CDS.98 or Aeromonas_bestiarum_S9_bc9__testmultiplegenomes.RAST.CDS.84

16. 3R 3 Hydroxydodecanoyl acyl carrier protein NADP plus oxidoreductase, EC 1.1.1.100, 2.3.1.85, 2.3.1.86
   NADP+ + 3 Hydroxydodecanoyl acyl carrier protein <=> NADPH + 3 Oxododecanoyl acyl carrier protein  (cytosol)
   Genes: Aeromonas_bestiarum_S9_bc9__testmultiplegenomes.RAST.CDS.1368

17. hexanoyl acyl carrier protein malonyl acyl carrier protein C acyltransferase decarboxylating, EC 2.3.1.179, 2.3.1.180, 2.3.1.41
   H+ + Hexanoyl-ACP (n-C6:0ACP) + Malonyl-[acyl-carrier protein] => CO2 + 3 Oxooctanoyl acyl carrier protein + ACP  (cytosol)
   Genes: Aeromonas_bestiarum_S9_bc9__testmultiplegenomes.RAST.CDS.1103 or Aeromonas_bestiarum_S9_bc9__testmultiplegenomes.RAST.CDS.101 or Aeromonas_bestiarum_S9_bc9__testmultiplegenomes.RAST.CDS.1366 or Aeromonas_bestiarum_S9_bc9__testmultiplegenomes.RAST.CDS.98 or Aeromonas_bestiarum_S9_bc9__testmultiplegenomes.RAST.CDS.84

18. 3R 3 Hydroxyoctanoyl acyl carrier protein NADP plus oxidoreductase, EC 1.1.1.100, 2.3.1.85, 2.3.1.86
   NADP+ + 3 Hydroxyoctanoyl acyl carrier protein <=> H+ + NADPH + 3 Oxooctanoyl acyl carrier protein  (cytosol)
   Genes: Aeromonas_bestiarum_S9_bc9__testmultiplegenomes.RAST.CDS.100 or Aeromonas_bestiarum_S9_bc9__testmultiplegenomes.RAST.CDS.1368

19. FabH, EC 2.3.1.180
   Acetyl-CoA + Malonyl-[acyl-carrier protein] => CO2 + CoA + Acetoacetyl-ACP  (cytosol)
   Genes: Aeromonas_bestiarum_S9_bc9__testmultiplegenomes.RAST.CDS.1370 or Aeromonas_bestiarum_S9_bc9__testmultiplegenomes.RAST.CDS.2570

20. Palmitate CoA ligase AMP forming, EC 6.2.1.3
   ATP + CoA + Hexadecanoate (n-C16:0) => H+ + Diphosphate + AMP + Palmitoyl-CoA (n-C16:0CoA)  (cytosol)
   Genes: Aeromonas_bestiarum_S9_bc9__testmultiplegenomes.RAST.CDS.1417 or Aeromonas_bestiarum_S9_bc9__testmultiplegenomes.RAST.CDS.2949 or Aeromonas_bestiarum_S9_bc9__testmultiplegenomes.RAST.CDS.1075 or Aeromonas_bestiarum_S9_bc9__testmultiplegenomes.RAST.CDS.263 or Aeromonas_bestiarum_S9_bc9__testmultiplegenomes.RAST.CDS.2730

21. 3R 3 Hydroxybutanoyl acyl carrier protein hydro lyase, EC 4.2.1.58
   3R 3 Hydroxybutanoyl acyl carrier protein <=> H2O + But-2-enoyl-[acyl-carrier protein]  (cytosol)
   Genes: Aeromonas_bestiarum_S9_bc9__testmultiplegenomes.RAST.CDS.2435 or Aeromonas_bestiarum_S9_bc9__testmultiplegenomes.RAST.CDS.1335

22. Butyryl acyl carrier protein malonyl CoA C acyltransferasedecarboxylating oxoacyl and enoyl reducing, EC 1.3.1.9, 2.3.1.86
   2 H+ + NADH + But-2-enoyl-[acyl-carrier protein] => NAD+ + Butyryl-ACP (n-C4:0ACP)  (cytosol)
   Genes: Aeromonas_bestiarum_S9_bc9__testmultiplegenomes.RAST.CDS.921 or Aeromonas_bestiarum_S9_bc9__testmultiplegenomes.RAST.CDS.3575

23. 3R 3 Hydroxybutanoyl acyl carrier protein hydro lyase, EC 2.3.1.85, 2.3.1.86, 4.2.1.58
   3 Hydroxyhexanoyl acp <=> H2O + Trans Hex 2 enoyl acp  (cytosol)
   Genes: Aeromonas_bestiarum_S9_bc9__testmultiplegenomes.RAST.CDS.2435 or Aeromonas_bestiarum_S9_bc9__testmultiplegenomes.RAST.CDS.1335

24. Hexanoyl acyl carrier protein malonyl CoA C acyltransferasedecarboxylating oxoacyl and enoyl reducing, EC 1.3.1.9, 2.3.1.86
   H+ + NADH + Trans Hex 2 enoyl acp => NAD+ + Hexanoyl-ACP (n-C6:0ACP)  (cytosol)
   Genes: Aeromonas_bestiarum_S9_bc9__testmultiplegenomes.RAST.CDS.921 or Aeromonas_bestiarum_S9_bc9__testmultiplegenomes.RAST.CDS.3575

25. 3R 3 Hydroxybutanoyl acyl carrier protein hydro lyase, EC 2.3.1.85, 2.3.1.86, 4.2.1.58
   3 Hydroxydodecanoyl acyl carrier protein <=> H2O + Trans Dodec 2 enoyl acyl carrier protein  (cytosol)
   Genes: Aeromonas_bestiarum_S9_bc9__testmultiplegenomes.RAST.CDS.2435 or Aeromonas_bestiarum_S9_bc9__testmultiplegenomes.RAST.CDS.1335

26. Dodecanoyl acyl carrier protein malonyl CoA C acyltransferasedecarboxylating oxoacyl and enoyl reducing, EC 1.3.1.9, 2.3.1.86
   2 H+ + NADH + Trans Dodec 2 enoyl acyl carrier protein => NAD+ + Dodecanoyl-ACP (n-C12:0ACP)  (cytosol)
   Genes: Aeromonas_bestiarum_S9_bc9__testmultiplegenomes.RAST.CDS.921 or Aeromonas_bestiarum_S9_bc9__testmultiplegenomes.RAST.CDS.3575

27. 3R 3 Hydroxypalmitoyl acyl carrier protein hydro lyase, EC 2.3.1.85, 2.3.1.86, 4.2.1.61
   3R 3 Hydroxypalmitoyl acyl carrier protein <=> H2O + Trans-Hexadec-2-enoyl-[acyl-carrier protein]  (cytosol)
   Genes: Aeromonas_bestiarum_S9_bc9__testmultiplegenomes.RAST.CDS.2435 or Aeromonas_bestiarum_S9_bc9__testmultiplegenomes.RAST.CDS.1335

28. Hexadecanoyl acyl carrier protein malonyl CoA C acyltransferasedecarboxylating oxoacyl and enoyl reducing, EC 1.3.1.9, 2.3.1.86
   H+ + NADH + Trans-Hexadec-2-enoyl-[acyl-carrier protein] => NAD+ + Palmitoyl-ACP (n-C16:0ACP)  (cytosol)
   Genes: Aeromonas_bestiarum_S9_bc9__testmultiplegenomes.RAST.CDS.3575 or Aeromonas_bestiarum_S9_bc9__testmultiplegenomes.RAST.CDS.921

29. 3R 3 Hydroxybutanoyl acyl carrier protein hydro lyase, EC 2.3.1.85, 2.3.1.86, 4.2.1.58
   3R 3 Hydroxydecanoyl acyl carrier protein <=> H2O + H+ + Trans Dec 2 enoyl acyl carrier protein  (cytosol)
   Genes: Aeromonas_bestiarum_S9_bc9__testmultiplegenomes.RAST.CDS.1335

30. Decanoyl acyl carrier protein malonyl CoA C acyltransferasedecarboxylating oxoacyl and enoyl reducing, EC 1.3.1.9, 2.3.1.86
   2 H+ + NADH + Trans Dec 2 enoyl acyl carrier protein => NAD+ + Decanoyl-ACP (n-C10:0ACP)  (cytosol)
   Genes: Aeromonas_bestiarum_S9_bc9__testmultiplegenomes.RAST.CDS.921 or Aeromonas_bestiarum_S9_bc9__testmultiplegenomes.RAST.CDS.3575

31. decenoyl acyl carrier protein delta2 trans delta3 cis isomerase, EC 5.3.3.14
   Trans Dec 2 enoyl acyl carrier protein <=> cis-3-Decenoyl-[acyl-carrier protein]  (cytosol)
   Genes: Aeromonas_bestiarum_S9_bc9__testmultiplegenomes.RAST.CDS.1335 or Aeromonas_bestiarum_S9_bc9__testmultiplegenomes.RAST.CDS.1335

32. 3R 3 Hydroxybutanoyl acyl carrier protein hydro lyase, EC 2.3.1.85, 2.3.1.86, 4.2.1.58
   3 Hydroxyoctanoyl acyl carrier protein <=> H2O + Trans Oct 2 enoyl acp  (cytosol)
   Genes: Aeromonas_bestiarum_S9_bc9__testmultiplegenomes.RAST.CDS.2435 or Aeromonas_bestiarum_S9_bc9__testmultiplegenomes.RAST.CDS.1335

33. Octanoyl acyl carrier protein malonyl CoA C acyltransferasedecarboxylating oxoacyl and enoyl reducing, EC 1.3.1.9, 2.3.1.86
   H+ + NADH + Trans Oct 2 enoyl acp => NAD+ + Octanoyl-ACP (n-C8:0ACP)  (cytosol)
   Genes: Aeromonas_bestiarum_S9_bc9__testmultiplegenomes.RAST.CDS.921 or Aeromonas_bestiarum_S9_bc9__testmultiplegenomes.RAST.CDS.3575

34. 3R 3 Hydroxypalmitoyl acyl carrier protein hydro lyase, EC 2.3.1.85, 2.3.1.86, 4.2.1.59
   (R)-3-Hydroxytetradecanoyl-[acyl-carrier protein] <=> H2O + Trans-Tetradec-2-enoyl-[acyl-carrier protein]  (cytosol)
   Genes: Aeromonas_bestiarum_S9_bc9__testmultiplegenomes.RAST.CDS.1335

35. Tetradecanoyl acyl carrier protein malonyl CoA C acyltransferasedecarboxylating oxoacyl and enoyl reducing, EC 1.3.1.9, 2.3.1.86
   2 H+ + NADH + Trans-Tetradec-2-enoyl-[acyl-carrier protein] => NAD+ + Myristoyl-ACP (n-C14:0ACP)  (cytosol)
   Genes: Aeromonas_bestiarum_S9_bc9__testmultiplegenomes.RAST.CDS.921 or Aeromonas_bestiarum_S9_bc9__testmultiplegenomes.RAST.CDS.3575

Genes: Aeromonas_bestiarum_S9_bc9__testmultiplegenomes.RAST.CDS.2430, Aeromonas_bestiarum_S9_bc9__testmultiplegenomes.RAST.CDS.872, Aeromonas_bestiarum_S9_bc9__testmultiplegenomes.RAST.CDS.1417, Aeromonas_bestiarum_S9_bc9__testmultiplegenomes.RAST.CDS.2949, Aeromonas_bestiarum_S9_bc9__testmultiplegenomes.RAST.CDS.1075, Aeromonas_bestiarum_S9_bc9__testmultiplegenomes.RAST.CDS.263, Aeromonas_bestiarum_S9_bc9__testmultiplegenomes.RAST.CDS.2730, Aeromonas_bestiarum_S9_bc9__testmultiplegenomes.RAST.CDS.921, Aeromonas_bestiarum_S9_bc9__testmultiplegenomes.RAST.CDS.3575, Aeromonas_bestiarum_S9_bc9__testmultiplegenomes.RAST.CDS.2435, Aeromonas_bestiarum_S9_bc9__testmultiplegenomes.RAST.CDS.1335, Aeromonas_bestiarum_S9_bc9__testmultiplegenomes.RAST.CDS.100, Aeromonas_bestiarum_S9_bc9__testmultiplegenomes.RAST.CDS.1368, Aeromonas_bestiarum_S9_bc9__testmultiplegenomes.RAST.CDS.1103, Aeromonas_bestiarum_S9_bc9__testmultiplegenomes.RAST.CDS.1366, Aeromonas_bestiarum_S9_bc9__testmultiplegenomes.RAST.CDS.98, Aeromonas_bestiarum_S9_bc9__testmultiplegenomes.RAST.CDS.84, Aeromonas_bestiarum_S9_bc9__testmultiplegenomes.RAST.CDS.101, Aeromonas_bestiarum_S9_bc9__testmultiplegenomes.RAST.CDS.86, Aeromonas_bestiarum_S9_bc9__testmultiplegenomes.RAST.CDS.1367, Aeromonas_bestiarum_S9_bc9__testmultiplegenomes.RAST.CDS.87, Aeromonas_bestiarum_S9_bc9__testmultiplegenomes.RAST.CDS.1369, Aeromonas_bestiarum_S9_bc9__testmultiplegenomes.RAST.CDS.1370, Aeromonas_bestiarum_S9_bc9__testmultiplegenomes.RAST.CDS.2570

Subsystem: Fatty acid biosynthesis